Clusters of the STRING functional association network
Organism: Paenarthrobacter nicotinovorans

CoA-ligase, and Succinate dehydrogenase/Fumarate reductase transmembrane subunit: GAT86499.1, GAT86500.1, GAT86501.1, GAT86502.1, sucD, sucC
Oligopeptide transport permease C-like, N-terminal domain, and Peptide transmembrane transporter activity: GAT89292.1, GAT89293.1, GAT89294.1, GAT89295.1, GAT89296.1
Mixed, incl. Nitrilotriacetate monooxygenase component A/pristinamycin IIA synthase subunit A, and ABC transporter type 1, GsiC-like, N-terminal domain: GAT87863.1, GAT87864.1, GAT87865.1, GAT87866.1, GAT87867.1
Cobalt transport protein, and ABC transporter, CbiO/EcfA subunit: GAT86753.1, GAT86754.1, GAT86755.1, GAT87465.1, GAT87466.1, GAT87467.1
Mixed, incl. Response to chemical, and ABC-2 type transporter: GAT86450.1, GAT86507.1, GAT86508.1, GAT86509.1, trpS, GAT86512.1, GAT86513.1, GAT86514.1, GAT86515.1, GAT86679.1, GAT86680.1, GAT86681.1, GAT86683.1, GAT86686.1, GAT86687.1, GAT86688.1, GAT87143.1, GAT87142.1, GAT85647.1, GAT85648.1, GAT85649.1, GAT88528.1, GAT88529.1, GAT88530.1, GAT88604.1, GAT88605.1, GAT88606.1, GAT88607.1, GAT88790.1, GAT88793.1, GAT88794.1, GAT88795.1, GAT88796.1, GAT88797.1, GAT88798.1, GAT89462.1, GAT89463.1, GAT89464.1, GAT89465.1, GAT89466.1, GAT89467.1, GAT89468.1, GAT89469.1, GAT89869.1, GAT89870.1, GAT86147.1, GAT86148.1
Mostly uncharacterized, incl. ABC-2 transporter, and ABC-2 family transporter protein: GAT86450.1, GAT86507.1, GAT86508.1, GAT86509.1, trpS, GAT86512.1, GAT86513.1, GAT86514.1, GAT86515.1, GAT85647.1, GAT85648.1, GAT85649.1, GAT88604.1, GAT88605.1, GAT88606.1, GAT88607.1, GAT88790.1, GAT88793.1, GAT88794.1, GAT88795.1, GAT88796.1, GAT88797.1, GAT88798.1, GAT89462.1, GAT89463.1, GAT89464.1, GAT89465.1, GAT89466.1, GAT89467.1, GAT89468.1, GAT89469.1, GAT89869.1, GAT89870.1
Mixed, incl. ABC-2 family transporter protein, and ABC-2 type transporter: GAT86507.1, GAT86508.1, GAT86509.1, trpS, GAT86512.1, GAT86513.1, GAT86514.1, GAT86515.1, GAT85647.1, GAT85648.1, GAT85649.1, GAT88604.1, GAT88605.1, GAT88606.1, GAT88607.1, GAT88790.1, GAT88793.1, GAT88794.1, GAT88795.1, GAT88796.1, GAT88797.1, GAT88798.1, GAT89869.1, GAT89870.1
Mixed, incl. ABC-2 family transporter protein, and ABC-2 family transporter protein: GAT85647.1, GAT85648.1, GAT85649.1, GAT88604.1, GAT88605.1, GAT88606.1, GAT88607.1, GAT88790.1, GAT88793.1, GAT88794.1, GAT88795.1, GAT88796.1, GAT88797.1, GAT88798.1, GAT89869.1, GAT89870.1
Mixed, incl. ABC-2 family transporter protein, and ABC-2 family transporter protein: GAT85647.1, GAT85648.1, GAT85649.1, GAT89869.1, GAT89870.1
Mixed, incl. DJ-1/PfpI, and ABC-2 family transporter protein: GAT88793.1, GAT88794.1, GAT88795.1, GAT88796.1, GAT88797.1
Mixed, incl. Virulence factor BrkB, and tRNA synthetases class I (W and Y): GAT86507.1, GAT86508.1, GAT86509.1, trpS, GAT86512.1
Mixed, incl. Carbohydrate derivative transport, and Transcription regulator PadR, N-terminal: GAT89465.1, GAT89466.1, GAT89467.1, GAT89468.1, GAT89469.1
Citrate synthase, and Propionate metabolic process: GAT88156.1, GAT88711.1, GAT88712.1, GAT88713.1, GAT85900.1
Mostly uncharacterized, incl. Cell surface, and ABC-2 family transporter protein: GAT86679.1, GAT86680.1, GAT86681.1, GAT86683.1, GAT86686.1, GAT86687.1, GAT86688.1, GAT87143.1, GAT87142.1, GAT88528.1, GAT88529.1, GAT88530.1, GAT86147.1, GAT86148.1
Mixed, incl. ABC-2 family transporter protein, and The UbiC transcription regulator-associated (UTRA) domain is a conserved ligand-binding domain that has a similar fold to PUBMED:12757941. It is believed to modulate activity of bacterial transcription factors in response to binding small molecules.: GAT86679.1, GAT86680.1, GAT86681.1, GAT86683.1, GAT86686.1, GAT86687.1, GAT86688.1
Mixed, incl. Sulfur metabolism, and Luciferase-like domain: GAT87277.1, GAT87341.1, GAT87399.1, GAT87400.1, GAT87479.1, GAT87556.1, GAT87557.1, GAT87558.1, GAT87559.1, GAT87852.1, GAT87853.1, GAT87855.1, GAT87868.1, GAT87869.1, GAT87873.1, GAT87874.1, metN, GAT87876.1, GAT87877.1, GAT87878.1, GAT87879.1, GAT85593.1, GAT87881.1, GAT87882.1, GAT87883.1, GAT85594.1, GAT85595.1, GAT85600.1, GAT85601.1, GAT85602.1, GAT88089.1, GAT88090.1, GAT88091.1, GAT88092.1, GAT88093.1, GAT88094.1, GAT88649.1, GAT88650.1, GAT85687.1, GAT85688.1, GAT85689.1, GAT85690.1, GAT89021.1, GAT89165.1, GAT89189.1, GAT89649.1, GAT89676.1, GAT89764.1, GAT85810.1, GAT85953.1, GAT86175.1, GAT86176.1, GAT86177.1, GAT86178.1, GAT86207.1, GAT86327.1
Mixed, incl. Sulfur metabolism, and Luciferase-like domain: GAT87277.1, GAT87341.1, GAT87399.1, GAT87400.1, GAT87479.1, GAT87556.1, GAT87557.1, GAT87558.1, GAT87559.1, GAT87852.1, GAT87853.1, GAT87855.1, GAT87868.1, GAT87869.1, GAT87873.1, GAT85593.1, GAT85594.1, GAT85595.1, GAT85600.1, GAT85601.1, GAT85602.1, GAT88089.1, GAT88090.1, GAT88091.1, GAT88092.1, GAT88093.1, GAT88094.1, GAT88649.1, GAT88650.1, GAT85687.1, GAT85688.1, GAT85689.1, GAT85690.1, GAT89021.1, GAT89165.1, GAT89189.1, GAT89649.1, GAT89676.1, GAT89764.1, GAT85810.1, GAT85953.1, GAT86175.1, GAT86176.1, GAT86177.1, GAT86178.1, GAT86207.1, GAT86327.1
Sulfur metabolism, and Luciferase-like domain: GAT87277.1, GAT87341.1, GAT87399.1, GAT87400.1, GAT87479.1, GAT87556.1, GAT87557.1, GAT87558.1, GAT87559.1, GAT87852.1, GAT87853.1, GAT87855.1, GAT87868.1, GAT87869.1, GAT87873.1, GAT85593.1, GAT85594.1, GAT85595.1, GAT85600.1, GAT85601.1, GAT85602.1, GAT88649.1, GAT88650.1, GAT85687.1, GAT85688.1, GAT85689.1, GAT85690.1, GAT89021.1, GAT89165.1, GAT89189.1, GAT89649.1, GAT89676.1, GAT89764.1, GAT85810.1, GAT85953.1, GAT86175.1, GAT86176.1, GAT86177.1, GAT86178.1, GAT86207.1, GAT86327.1
Sulfur metabolism, and Luciferase-like domain: GAT87277.1, GAT87341.1, GAT87399.1, GAT87400.1, GAT87479.1, GAT87556.1, GAT87557.1, GAT87558.1, GAT87559.1, GAT87868.1, GAT87869.1, GAT87873.1, GAT85593.1, GAT85594.1, GAT85595.1, GAT85600.1, GAT85601.1, GAT85602.1, GAT88649.1, GAT88650.1, GAT85687.1, GAT85688.1, GAT85689.1, GAT85690.1, GAT89165.1, GAT89649.1, GAT89676.1, GAT89764.1, GAT85953.1, GAT86175.1, GAT86176.1, GAT86177.1, GAT86178.1, GAT86207.1, GAT86327.1
Sulfur metabolism, and Luciferase-like domain: GAT87277.1, GAT87341.1, GAT87399.1, GAT87400.1, GAT87479.1, GAT87556.1, GAT87557.1, GAT87558.1, GAT87559.1, GAT87868.1, GAT87869.1, GAT87873.1, GAT85593.1, GAT85594.1, GAT85595.1, GAT85687.1, GAT85688.1, GAT85689.1, GAT85690.1, GAT89165.1, GAT89649.1, GAT89676.1, GAT89764.1, GAT85953.1, GAT86175.1, GAT86176.1, GAT86177.1, GAT86178.1, GAT86207.1, GAT86327.1
Sulfur metabolism, and Luciferase-like domain: GAT87277.1, GAT87341.1, GAT87399.1, GAT87479.1, GAT87556.1, GAT87557.1, GAT87558.1, GAT87559.1, GAT87868.1, GAT87873.1, GAT85593.1, GAT85594.1, GAT85595.1, GAT85687.1, GAT85688.1, GAT85689.1, GAT85690.1, GAT89649.1, GAT89676.1, GAT86175.1, GAT86176.1, GAT86177.1, GAT86178.1, GAT86207.1, GAT86327.1
Sulfur metabolism: GAT87556.1, GAT87557.1, GAT87558.1, GAT87559.1, GAT85593.1, GAT85594.1, GAT85595.1, GAT85687.1, GAT85688.1, GAT85689.1, GAT85690.1, GAT86175.1, GAT86176.1, GAT86177.1, GAT86178.1
SsuA/THI5-like, and Sulfur metabolism: GAT87556.1, GAT87557.1, GAT87558.1, GAT87559.1, GAT85687.1, GAT85688.1, GAT85689.1, GAT85690.1
NMT1/THI5 like, and Sulfur metabolism: GAT85593.1, GAT85594.1, GAT85595.1, GAT86175.1, GAT86176.1, GAT86177.1, GAT86178.1
Nitrilotriacetate monooxygenase component A/pristinamycin IIA synthase subunit A, and Luciferase-like domain: GAT87399.1, GAT87479.1, GAT87868.1, GAT87873.1, GAT86327.1
Flavin reductase like domain, and Luciferase-like domain: GAT87400.1, GAT87869.1, GAT89165.1, GAT89764.1, GAT85953.1
Mixed, incl. Uncharacterised protein family UPF0012, conserved site, and Phenylacetate catabolic process: GAT88089.1, GAT88090.1, GAT88091.1, GAT88092.1, GAT88093.1, GAT88094.1
Mixed, incl. Sulfur compound transport, and Nitrilotriacetate monooxygenase component A/pristinamycin IIA synthase subunit A: GAT87874.1, metN, GAT87876.1, GAT87877.1, GAT87878.1
Mixed, incl. Organic cation transport, and NUDIX hydrolase, conserved site: GAT85871.1, GAT85873.1, GAT85875.1, GAT85876.1, GAT85877.1, GAT85878.1
Mixed, incl. Type 1 protein exporter, and Rhodanese Homology Domain: cutC, GAT86655.1, GAT86656.1, GAT86657.1, GAT86658.1, GAT86659.1, GAT86661.1, GAT86662.1, GAT86723.1, GAT85355.1, GAT85356.1, GAT87149.1, GAT87150.1, GAT87151.1, GAT87152.1, GAT87153.1, GAT87154.1, GAT87155.1, GAT87156.1, GAT87470.1, GAT87475.1, GAT87477.1, GAT87478.1, GAT87870.1, GAT87890.1, GAT87891.1, azoR, GAT88015.1, GAT88777.1, GAT88779.1, GAT88780.1, GAT88783.1, GAT88949.1, GAT88950.1, GAT88951.1, GAT88952.1, GAT88956.1, GAT88957.1, GAT89230.1, GAT89385.1, GAT89386.1, GAT89387.1, GAT85829.1
Mixed, incl. Type 1 protein exporter, and Rhodanese Homology Domain: cutC, GAT86655.1, GAT86656.1, GAT86657.1, GAT86658.1, GAT86659.1, GAT86661.1, GAT86662.1, GAT86723.1, GAT85355.1, GAT85356.1, GAT87149.1, GAT87150.1, GAT87151.1, GAT87152.1, GAT87153.1, GAT87154.1, GAT87155.1, GAT87156.1, GAT87470.1, GAT87475.1, GAT87477.1, GAT87478.1, GAT87870.1, GAT87890.1, GAT87891.1, azoR, GAT88015.1, GAT89230.1, GAT89385.1, GAT89386.1, GAT89387.1, GAT85829.1
Mixed, incl. Type 1 protein exporter, and Rhodanese Homology Domain: GAT86723.1, GAT85355.1, GAT85356.1, GAT87149.1, GAT87150.1, GAT87151.1, GAT87152.1, GAT87153.1, GAT87154.1, GAT87155.1, GAT87156.1, GAT87470.1, GAT87475.1, GAT87477.1, GAT87478.1, GAT87870.1, GAT87890.1, GAT87891.1, azoR, GAT88015.1, GAT89230.1, GAT89385.1, GAT89386.1, GAT89387.1, GAT85829.1
Mixed, incl. Type 1 protein exporter, and Thiosulfate sulfurtransferase activity: GAT86723.1, GAT85355.1, GAT85356.1, GAT87470.1, GAT87870.1, GAT87890.1, GAT87891.1, azoR, GAT88015.1, GAT89230.1, GAT89385.1, GAT89386.1, GAT89387.1, GAT85829.1
Type 1 protein exporter, and Oxidoreductase activity, acting on NAD(P)H, quinone or similar compound as acceptor: GAT85355.1, GAT85356.1, GAT87470.1, GAT87890.1, GAT87891.1, azoR, GAT85829.1
Mixed, incl. Thiosulfate sulfurtransferase activity, and Periplasmic copper-binding protein (NosD): GAT86723.1, GAT87870.1, GAT88015.1, GAT89230.1, GAT89385.1, GAT89386.1, GAT89387.1
Mixed, incl. Phosphoenolpyruvate carboxykinase activity, and Malate dehydrogenase activity: fumC, ppc, pckG, GAT88688.1, GAT89452.1, GAT89822.1, mqo
Mixed, incl. YcaO-like domain, and Nitroreductase-like: GAT87149.1, GAT87150.1, GAT87151.1, GAT87152.1, GAT87153.1
Mixed, incl. tRNA 3-end processing, and ABC transporter transmembrane region: cutC, GAT86655.1, GAT86656.1, GAT86657.1, GAT86658.1, GAT86659.1, GAT86661.1, GAT86662.1
Mixed, incl. ABC transporter transmembrane region, and Response to antibiotic: GAT88949.1, GAT88950.1, GAT88951.1, GAT88952.1, GAT88956.1, GAT88957.1
Mixed, incl. FecCD transport family, and Iron ion transport: GAT87146.1, GAT87147.1, GAT87148.1, GAT85639.1, GAT85640.1, GAT85641.1, GAT85642.1, GAT85643.1, GAT89388.1, GAT89389.1, GAT89390.1, GAT89391.1, GAT89392.1, GAT89393.1, GAT89750.1, GAT89751.1, GAT89752.1, GAT89753.1, GAT89754.1, GAT89774.1, GAT89775.1, GAT89776.1, GAT89777.1, GAT89778.1
